Galactose metabolism in Hymenobacter persicinus

Class: Carbohydrate metabolism. Proteins placed by automatic annotation (unreviewed entries).

Member: UDP-glucose--hexose-1-phosphate uridylyltransferase (EC 2.7.7.12). Genes: EWM57_19805 (A0A4Q5L6K6)
  alpha-D-galactose 1-phosphate + UDP-alpha-D-glucose = alpha-D-glucose 1-phosphate + UDP-alpha-D-galactose [RHEA:13989]
Member: UDP-glucose 4-epimerase (EC 5.1.3.2). Genes: galE (EWM57_13970, A0A4Q5LBE4)
  UDP-alpha-D-glucose = UDP-alpha-D-galactose [RHEA:22168]
